AMP biosynthesis via de novo pathway in Undibacterium pigrum

Class: Purine metabolism. Proteins placed by automatic annotation (unreviewed entries).

Sub-pathway: AMP from IMP
Step 1 of 2: adenylosuccinate synthase (EC 6.3.4.4). Genes: purA (DFR42_101294, A0A318JCS5)
  IMP + L-aspartate + GTP = N(6)-(1,2-dicarboxyethyl)-AMP + GDP + phosphate + 2 H(+) [RHEA:15753]
Step 2 of 2: adenylosuccinate lyase (EC 4.3.2.2). Genes: DFR42_103121 (A0A318JB11)
  (2S)-2-[5-amino-1-(5-phospho-beta-D-ribosyl)imidazole-4-carboxamido]succinate = 5-amino-1-(5-phospho-beta-D-ribosyl)imidazole-4-carboxamide + fumarate [RHEA:23920]
  N(6)-(1,2-dicarboxyethyl)-AMP = fumarate + AMP [RHEA:16853]
